Non-homologous end-joining - Corvus cornix (hooded crow)
KEGG pathway ccw03450
Organism: Corvus cornix (hooded crow) (Eukaryotes > Animals > Birds > Passeriformes)
Projected from a reference pathway through KEGG orthologs, so not all of it need apply to this organism.
Class: Genetic Information Processing > Replication and repair

[Genes]
* XRCC6 (104696538): X-ray repair cross-complementing protein 6 [K10884]
* XRCC5 (104693987): X-ray repair cross-complementing protein 5 [K10885]
* DCLRE1C (104694492): protein artemis isoform X1 [K10887; EC 3.1.-.-]
* PRKDC (104690434): DNA-dependent protein kinase catalytic subunit isoform X1 [K06642; EC 2.7.11.1]
* POLL (104695735): DNA polymerase lambda isoform X1 [K03512; EC 2.7.7.7, 4.2.99.-]
* DNTT (104696134): DNA nucleotidylexotransferase isoform X2 [K00977; EC 2.7.7.31]
* LIG4 (104686001): DNA ligase 4 [K10777; EC 6.5.1.1]
* XRCC4 (104695852): DNA repair protein XRCC4 isoform X1 [K10886]
* NHEJ1 (104693960): non-homologous end-joining factor 1 [K10980]
* RAD50 (104697981): DNA repair protein RAD50 [K10866; EC 3.6.-.-]
* MRE11 (104690082): double-strand break repair protein MRE11 isoform X1 [K10865]
* FEN1 (120410122): LOW QUALITY PROTEIN: flap endonuclease 1 [K04799; EC 3.1.-.-]
